Pathway: Glycosaminoglycan biosynthesis - chondroitin sulfate / dermatan sulfate - Cololabis saira (Pacific saury)
KEGG pathway csai00532
Organism: Cololabis saira (Pacific saury) (Eukaryotes > Animals > Fishes > other Teleostei)
The steps and any description are KEGG's general ones. This genome's genes are matched to them by orthology.
Class: Metabolism > Glycan biosynthesis and metabolism

[Glycosaminoglycan biosynthesis, linkage tetrasaccharide (module M00057, complete in this genome)]
Step 1: [Protein]-L-serine => (Xyl)1 (Ser)1. UDP-D-xylose + [Protein]-L-serine <=> UDP + G00154 (R05925, EC 2.4.2.26). Catalysed by protein xylosyltransferase: 133421897, xylt2 (133422737), xylt1 (133445329).
Step 2: (Xyl)1 (Ser)1 => (Gal)1 (Xyl)1 (Ser)1. UDP-D-galactose + G00154 <=> UDP + G00155 (R05926, EC 2.4.1.133). Catalysed by xylosylprotein 4-beta-galactosyltransferase: b4galt7 (133446769).
Step 3: (Gal)1 (Xyl)1 (Ser)1 => (Gal)2 (Xyl)1 (Ser)1. UDP-D-galactose + G00155 <=> UDP + G00156 (R05927, EC 2.4.1.134). Catalysed by galactosylxylosylprotein 3-beta-galactosyltransferase: b3galt6 (133448814).
Step 4: (Gal)2 (Xyl)1 (Ser)1 => (Gal)2 (GlcA)1 (Xyl)1 (Ser)1. UDP-D-glucuronate + G00156 <=> UDP + G00157 (R05928, EC 2.4.1.135). Catalysed by galactosylgalactosylxylosylprotein 3-beta-glucuronosyltransferase 3: b3gat3 (133419951).

[Glycosaminoglycan biosynthesis, chondroitin sulfate backbone (module M00058, complete in this genome)]
Step 1: (Gal)2 (GlcA)1 (Xyl)1 (Ser)1 => (Gal)2 (GalNAc)1 (GlcA)1 (Xyl)1 (Ser)1. UDP-N-acetyl-D-galactosamine + G00157 <=> UDP + G00158 (R05929, EC 2.4.1.174). Catalysed by chondroitin sulfate N-acetylgalactosaminyltransferase 1/2: 133450626, csgalnact1a (133454935), csgalnact2 (133464032).
Step 2: (Gal)2 (GalNAc)1 (GlcA)1 (Xyl)1 (Ser)1 => (Gal)2 (GalNAc)1 (GlcA)2 (Xyl)1 (Ser)1. UDP-D-glucuronate + G00158 <=> UDP + G00159 (R05931, EC 2.4.1.226). Catalysed by chondroitin polymerizing factor: chpfa (133445674); chondroitin polymerizing factor 2: chpf2 (133423317); chondroitin sulfate synthase: chsy3 (133455479), chsy1 (133457009).
Step 3: (Gal)2 (GalNAc)1 (GlcA)2 (Xyl)1 (Ser)1 => (Gal)2 (GalNAc)2 (GlcA)2 (Xyl)1 (Ser)1. UDP-N-acetyl-D-galactosamine + G00159 <=> UDP + G00160 (R05932, EC 2.4.1.175). Catalysed by chondroitin polymerizing factor: chpfa; chondroitin sulfate synthase: chsy3, chsy1.

[Further reactions]
* Chondroitin <=> Dermatan (R04104, EC 5.1.3.19). Catalysed by chondroitin-glucuronate 5-epimerase: 133423484, dse (133464747).

[Other genes on the map]
* chst11 (133424058): chondroitin 4-sulfotransferase 11 [K01017; EC 2.8.2.5]
* 133449599: chondroitin 4-sulfotransferase 11 [K01017; EC 2.8.2.5]
* chst13 (133456576): chondroitin 4-sulfotransferase 11 [K01017; EC 2.8.2.5]
* chst3b (133418832): chondroitin 6-sulfotransferase 3 [K01020; EC 2.8.2.17]
* chst3a (133463875): chondroitin 6-sulfotransferase 3 [K01020; EC 2.8.2.17]
* usta (133418431): dermatan/chondrotin sulfate uronyl 2-O-sulfotransferase UST [K03193; EC 2.8.2.-]
* 133452042: carbohydrate sulfotransferase 12-like isoform X1 [K04742; EC 2.8.2.5]
* chst7 (133458215): chondroitin 6-sulfotransferase 7 [K04743; EC 2.8.2.17]
* chst14 (133458277): dermatan 4-sulfotransferase 1 [K08105; EC 2.8.2.35]
* 133418898: carbohydrate sulfotransferase 15-like [K08106; EC 2.8.2.33]

[Modules complete in this genome]
* Glycosaminoglycan biosynthesis, linkage tetrasaccharide (M00057)
* Glycosaminoglycan biosynthesis, chondroitin sulfate backbone (M00058)
